Valine, leucine and isoleucine biosynthesis - Methylobacterium tardum
KEGG pathway mtad00290
Organism: Methylobacterium tardum (Prokaryotes > Bacteria > Alphaproteobacteria > Methylobacterium)
Genes are placed on KEGG's reference pathway by orthology. The organism may not use every step.
Class: Metabolism > Amino acid metabolism

Valine/isoleucine biosynthesis, pyruvate => valine / 2-oxobutanoate => isoleucine (module M00019, complete in this genome):
(1) Pyruvate => (S)-2-Acetolactate. (S)-2-Acetolactate + CO2 <=> 2 Pyruvate (R00226, EC 2.2.1.6). Catalysed by acetolactate synthase I/II/III large subunit: M6G65_02030, M6G65_11550, M6G65_12340, M6G65_30720; acetolactate synthase I/III small subunit: ilvN (M6G65_30725).
(2) (S)-2-Acetolactate <=> 3-Hydroxy-3-methyl-2-oxobutanoic acid (R05071, EC 1.1.1.86). Catalysed by ketol-acid reductoisomerase: ilvC (M6G65_30740).
(3) 3-Hydroxy-3-methyl-2-oxobutanoic acid <=> (R)-2,3-Dihydroxy-3-methylbutanoate. (R)-2,3-Dihydroxy-3-methylbutanoate + NADP+ <=> 3-Hydroxy-3-methyl-2-oxobutanoic acid + NADPH + H+ (R04440, EC 1.1.1.86). Catalysed by ketol-acid reductoisomerase: ilvC.
* Alternative to steps 2-3: (S)-2-Acetolactate => (R)-2,3-Dihydroxy-3-methylbutanoate. (R)-2,3-Dihydroxy-3-methylbutanoate + NADP+ <=> (S)-2-Acetolactate + NADPH + H+ (R04439, EC 1.1.1.86). Catalysed by ketol-acid reductoisomerase: ilvC.
(4) (R)-2,3-Dihydroxy-3-methylbutanoate => 3-Methyl-2-oxobutanoic acid. (R)-2,3-Dihydroxy-3-methylbutanoate <=> 3-Methyl-2-oxobutanoic acid + H2O (R04441, EC 4.2.1.9). Catalysed by dihydroxy-acid dehydratase: ilvD (M6G65_16760).
(5) 3-Methyl-2-oxobutanoic acid => L-Valine. L-Valine + 2-Oxoglutarate <=> 3-Methyl-2-oxobutanoic acid + L-Glutamate (R01214, EC 2.6.1.42). Catalysed by branched-chain amino acid aminotransferase: M6G65_19260.
(6) New starting compound: 2-Oxobutanoate => (S)-2-Aceto-2-hydroxybutanoate. Pyruvate + 2-Oxobutanoate <=> (S)-2-Aceto-2-hydroxybutanoate + CO2 (R08648, EC 2.2.1.6). Catalysed by acetolactate synthase I/II/III large subunit: M6G65_02030, M6G65_11550, M6G65_12340, M6G65_30720; acetolactate synthase I/III small subunit: ilvN.
(7) (S)-2-Aceto-2-hydroxybutanoate <=> (R)-3-Hydroxy-3-methyl-2-oxopentanoate (R05069, EC 1.1.1.86). Catalysed by ketol-acid reductoisomerase: ilvC.
(8) (R)-3-Hydroxy-3-methyl-2-oxopentanoate <=> (R)-2,3-Dihydroxy-3-methylpentanoate. (R)-2,3-Dihydroxy-3-methylpentanoate + NADP+ <=> (R)-3-Hydroxy-3-methyl-2-oxopentanoate + NADPH + H+ (R05068, EC 1.1.1.86). Catalysed by ketol-acid reductoisomerase: ilvC.
(9) (R)-2,3-Dihydroxy-3-methylpentanoate => (S)-3-Methyl-2-oxopentanoic acid. (R)-2,3-Dihydroxy-3-methylpentanoate <=> (S)-3-Methyl-2-oxopentanoic acid + H2O (R05070, EC 4.2.1.9). Catalysed by dihydroxy-acid dehydratase: ilvD.
(10) (S)-3-Methyl-2-oxopentanoic acid => L-Isoleucine. L-Isoleucine + 2-Oxoglutarate <=> (S)-3-Methyl-2-oxopentanoic acid + L-Glutamate (R02199, EC 2.6.1.42). Catalysed by branched-chain amino acid aminotransferase: M6G65_19260.

Leucine biosynthesis, 2-oxoisovalerate => 2-oxoisocaproate (module M00432, complete in this genome):
(1) 3-Methyl-2-oxobutanoic acid + Acetyl-CoA => alpha-Isopropylmalate. alpha-Isopropylmalate + CoA <=> Acetyl-CoA + 3-Methyl-2-oxobutanoic acid + H2O (R01213, EC 2.3.3.13). Catalysed by 2-isopropylmalate synthase: M6G65_01305.
(2) alpha-Isopropylmalate <=> (2R,3S)-3-Isopropylmalate. alpha-Isopropylmalate <=> 2-Isopropylmaleate + H2O (R03968, EC 4.2.1.33). Catalysed by 3-isopropylmalate/(R)-2-methylmalate dehydratase large subunit: leuC (M6G65_03045); 3-isopropylmalate/(R)-2-methylmalate dehydratase small subunit: leuD (M6G65_03820). Then: (2R,3S)-3-Isopropylmalate <=> 2-Isopropylmaleate + H2O (R04001, EC 4.2.1.33). Catalysed by 3-isopropylmalate/(R)-2-methylmalate dehydratase large subunit: leuC; 3-isopropylmalate/(R)-2-methylmalate dehydratase small subunit: leuD.
(3) (2R,3S)-3-Isopropylmalate => 4-Methyl-2-oxopentanoate. (2R,3S)-3-Isopropylmalate + NAD+ <=> (2S)-2-Isopropyl-3-oxosuccinate + NADH + H+ (R04426, EC 1.1.1.85). Catalysed by 3-isopropylmalate dehydrogenase: leuB (M6G65_01290), M6G65_17595. Then: 4-Methyl-2-oxopentanoate + CO2 <=> (2S)-2-Isopropyl-3-oxosuccinate (R01652). Non-enzymatic.

Isoleucine biosynthesis, pyruvate => 2-oxobutanoate (module M00535, partly present):
(1) Pyruvate => (R)-2-Methylmalate. Reaction R07399. No gene is listed for this step.
(2) (R)-2-Methylmalate => 2-Methylmaleate. (R)-2-Methylmalate <=> 2-Methylmaleate + H2O (R03896, EC 4.2.1.35). Catalysed by 3-isopropylmalate/(R)-2-methylmalate dehydratase large subunit: leuC; 3-isopropylmalate/(R)-2-methylmalate dehydratase small subunit: leuD.
(3) 2-Methylmaleate => D-erythro-3-Methylmalate. 2-Methylmaleate + H2O <=> D-erythro-3-Methylmalate (R03898, EC 4.2.1.35). Catalysed by 3-isopropylmalate/(R)-2-methylmalate dehydratase large subunit: leuC; 3-isopropylmalate/(R)-2-methylmalate dehydratase small subunit: leuD.
(4) D-erythro-3-Methylmalate => 2-Oxobutanoate. 2-Oxobutanoate + CO2 + NADH + H+ <=> D-erythro-3-Methylmalate + NAD+ (R00994, EC 1.1.1.85). Catalysed by 3-isopropylmalate dehydrogenase: leuB, M6G65_17595.

Further reactions:
* L-Threonine => 2-Oxobutanoate. L-Threonine <=> 2-Oxobutanoate + Ammonia (R00996, EC 4.3.1.19). Catalysed by threonine dehydratase: ilvA (M6G65_13075).
* L-Leucine <=> 4-Methyl-2-oxopentanoate. L-Leucine + 2-Oxoglutarate <=> 4-Methyl-2-oxopentanoate + L-Glutamate (R01090, EC 2.6.1.42). Catalysed by branched-chain amino acid aminotransferase: M6G65_19260.

Modules complete in this genome:
* Valine/isoleucine biosynthesis, pyruvate => valine / 2-oxobutanoate => isoleucine (M00019)
* Isoleucine biosynthesis, threonine => 2-oxobutanoate => isoleucine (M00570)
* Leucine biosynthesis, 2-oxoisovalerate => 2-oxoisocaproate (M00432)
